Fatty Acid Biosynthesis (SMP0432442, PW453988)

Organism: Sutterella parvirubra YIT 11816
Category: Metabolite Pathway / Metabolic
Propagated by homology from SMP0000919

Description
The fatty acid biosynthesis starts from acetyl-CoA reacting either with a holo-[acp] through a 3-oxoacyl-[acp] synthase 3 resulting in an acetyl-[acp] or react with hydrogen carbonate through an ATP driven acetyl-CoA carboxylase resulting in a malonyl-CoA. Malonyl-CoA reacts with a holo-acp] through a malonyl-CoA-ACP transacylase resulting in a malonyl-[acp]. This compound can react with a KASI protein resulting in an acetyl-[acp]. A malonyl-[acp] can also react with an acetyl-[acp] through KASI and KASII or with acetyl-CoA through a beta-ketoacyl-ACP synthase to produce an acetoacetyl-[acp]. An acetoacetyl-[acp] is also known as a 3-oxoacyl-[acp]. A 3-oxoacyl-[acp] is reduced through a NDPH mediated 3-oxoacyl-[acp] reductase resulting in a (3R)-3-hydroxyacyl-[acp] (R3 hydroxydecanoyl-[acp]) which can either join the fatty acid metabolism, be dehydrated by an 3R-hydroxymyristoyl-[acp] dehydratase to produce a trans-2-enoyl-[acp] or be dehydrated by a hydroxydecanoyl-[acp] to produce a trans-delta2 decenoyl-[acp]. Trans-2-enoyl-[acp] is reduced by a NADH driven enoyl-[acp] reductase resulting in a 2,3,4-saturated fatty acyl-[acp]. This product then reacts with malonyl-[acp] through KASI and KASII resulting in a holo-acyl carrier protein and a 3- oxoacyl-[acp]. Trans-delta2 decenoyl-[acp] reacts with a 3-hydroxydecanoyl-[acp] dehydrase producing a cis-delta 3-decenoyl-ACP. This product then reacts with KASI to produce a 3-oxo-cis-delta5-dodecenoyl-[acp], which in turn is reduced by a NADPH driven 3-oxoacyl-[acp] resulting in a 3R-hydroxy cis delta5-dodecenoyl-acp. This product is dehydrated by a (3R)-hydroxymyristoyl-[acp] dehydratase resulting in a trans-delta 3- cis-delta 5-dodecenoyl-[acp] which in turn is reduced by a NADH driven enoyl-[acp] reductase resulting in a cis-delta5-dodecenoyl-acp which becomes a metabolite of fatty acid metabolism

Reactions among these elements
1. 3-Oxoacyl-[acyl-carrier protein] + Hydrogen Ion + NADPH => NADP + (3R)-3-Hydroxyacyl-[acyl-carrier protein] ; enzyme: 3-oxoacyl-[acyl-carrier-protein] reductase
2. 3-Oxoacyl-[acyl-carrier protein] + NADPH + Hydrogen Ion => (3R)-3-Hydroxyacyl-[acyl-carrier protein]  + NADPH; enzyme: 3-oxoacyl-[acyl-carrier-protein] reductase
3. 3-oxo-cis-Δ5-dodecenoyl-[acp]  + Hydrogen Ion + NADPH => NADP + a (3R)-hydroxy cis Δ5-dodecenoyl-[acp]; enzyme: 3-oxoacyl-[acyl-carrier-protein] reductase

Proteins
Acetyl-coenzyme A carboxylase carboxyl transferase subunit beta; Phosphoribosylamine--glycine ligase; Biotin carboxyl carrier protein of acetyl-CoA carboxylase; Malonyl CoA-acyl carrier protein transacylase; 3-hydroxyacyl-[acyl-carrier-protein] dehydratase FabZ; Enoyl-[acyl-carrier-protein] reductase [NADH]; 3-oxoacyl-[acyl-carrier-protein] synthase 2; 3-oxoacyl-[acyl-carrier-protein] reductase; Pyruvate dehydrogenase

Genes in the diagram
fabH, accD, purD, HMPREF9440_00559, HMPREF9440_02510, fabZ, HMPREF9440_01699, HMPREF9440_02513, HMPREF9440_02511

Compounds and other labels in the diagram
(3R)-3-Hydroxyacyl-[acyl-carrier protein] ; 2,3,4-saturated fatty acyl-[acp] ; 3-oxo-cis-Δ5-dodecenoyl-[acp] ; 3-Oxoacyl-[acyl-carrier protein]; a (3R)-hydroxy cis Δ5-dodecenoyl-[acp]; acetoacetyl-[acp]; Acetyl-CoA; Adenosine diphosphate; Adenosine triphosphate; a holo-[acyl-carrier protein]; a malonyl-[acp]; an (R)-3-hydroxydecanoyl-[acp] ; an acetyl-[acp]; a trans-Δ2-decenoyl-[acp] ; Carbon dioxide; cis-Δ3-decenoyl-ACP; cis-Δ5-dodecenoyl-[acp] ; Coenzyme A; Fatty acid; Hydrogen carbonate; Hydrogen Ion; Malonyl-CoA; NAD; NADH; NAD  H+; NADP; NADPH; Phosphate; trans-2-enoyl-[acyl-carrier protein]; trans-Δ3-cis-Δ5-dodecenoyl-[acp]; Water